Organism: Xanthomarina gelatinilytica. Proteins placed by automatic annotation (unreviewed entries).

Sub-pathway: CoA from (R)-pantothenate
Step 1 of 5: pantothenate kinase (EC 2.7.1.33). Genes: coaX (D778_02393, M7N1D4)
  (R)-pantothenate + ATP = (R)-4'-phosphopantothenate + ADP + H(+) [RHEA:16373]
Step 3 of 5: phosphopantothenoylcysteine decarboxylase (EC 4.1.1.36); phosphopantothenate--cysteine ligase (CTP) (EC 6.3.2.5). Genes: coaBC (D778_00917, M7MDH1)
  N-[(R)-4-phosphopantothenoyl]-L-cysteine + H(+) = (R)-4'-phosphopantetheine + CO2 [RHEA:16793]
  (R)-4'-phosphopantothenate + L-cysteine + CTP = N-[(R)-4-phosphopantothenoyl]-L-cysteine + CMP + diphosphate + H(+) [RHEA:19397]
Step 4 of 5: pantetheine-phosphate adenylyltransferase (EC 2.7.7.3). Genes: coaD (D778_02497, M7NAA4)
  (R)-4'-phosphopantetheine + ATP + H(+) = 3'-dephospho-CoA + diphosphate [RHEA:19801]
Step 5 of 5: dephospho-CoA kinase (EC 2.7.1.24). Genes: coaE (D778_00931, M7MGL9)
  3'-dephospho-CoA + ATP = ADP + CoA + H(+) [RHEA:18245]

Pathway: coenzyme A biosynthesis (cofactor biosynthesis) in Xanthomarina gelatinilytica.
